A KEGG organism pathway
Organism: Dokdonella koreensis (Prokaryotes > Bacteria > other Gammaproteobacteria > Dokdonella)
The steps and any description are KEGG's general ones. This genome's genes are matched to them by orthology.

Reaction sequence 1 (genes listed for only part of it)
1. Chorismate <=> 4-Hydroxybenzoate. 4-Hydroxybenzoate + Pyruvate <=> Chorismate (R01302, EC 4.1.3.40). Catalysed by chorismate lyase / 3-hydroxybenzoate synthase: I596_56.
2. 4-Hydroxybenzoate + all-trans-Polyprenyl diphosphate => 4-Hydroxy-3-polyprenylbenzoate. all-trans-Polyprenyl diphosphate + 4-Hydroxybenzoate <=> 4-Hydroxy-3-polyprenylbenzoate + Diphosphate (R05000, EC 2.5.1.39). Catalysed by 4-hydroxybenzoate polyprenyltransferase: I596_3656.
3. 4-Hydroxy-3-polyprenylbenzoate => 2-Polyprenylphenol. Reaction R04985. No gene is listed for this step.
4. 2-Polyprenylphenol => 2-Polyprenyl-6-hydroxyphenol. 2-Polyprenylphenol + NADPH + H+ + Oxygen <=> 2-Polyprenyl-6-hydroxyphenol + NADP+ + H2O (R08768, EC 1.14.13.240). Catalysed by 2-polyprenylphenol 6-hydroxylase: I596_2153.
5. 2-Polyprenyl-6-hydroxyphenol => 2-Polyprenyl-6-methoxyphenol. 2-Polyprenyl-6-hydroxyphenol + S-Adenosyl-L-methionine <=> 2-Polyprenyl-6-methoxyphenol + S-Adenosyl-L-homocysteine (R08769, EC 2.1.1.222). Catalysed by 2-polyprenyl-6-hydroxyphenyl methylase / 3-demethylubiquinone-9 3-methyltransferase: I596_2147.
6. 2-Polyprenyl-6-methoxyphenol => 2-Methoxy-6-all-trans-polyprenyl-1,4-benzoquinol. 2-Polyprenyl-6-methoxyphenol + Oxygen <=> 2-Methoxy-6-all-trans-polyprenyl-1,4-benzoquinol + H2O (R12658, EC 1.14.13.-). Catalysed by 2-octaprenyl-6-methoxyphenol hydroxylase: I596_2154.
7. 2-Methoxy-6-all-trans-polyprenyl-1,4-benzoquinol => 5-Methoxy-2-methyl-3-(all-trans-polyprenyl)benzene-1,4-diol. S-Adenosyl-L-methionine + 2-Methoxy-6-all-trans-polyprenyl-1,4-benzoquinol <=> S-Adenosyl-L-homocysteine + 5-Methoxy-2-methyl-3-(all-trans-polyprenyl)benzene-1,4-diol (R09737, EC 2.1.1.201). Catalysed by demethylmenaquinone methyltransferase / 2-methoxy-6-polyprenyl-1,4-benzoquinol methylase: I596_2411.
8. 5-Methoxy-2-methyl-3-(all-trans-polyprenyl)benzene-1,4-diol => 3-Demethylubiquinol. 5-Methoxy-2-methyl-3-(all-trans-polyprenyl)benzene-1,4-diol + Reduced acceptor + Oxygen <=> 3-Demethylubiquinol + Acceptor + H2O (R12067, EC 1.14.99.60). Catalysed by 3-demethoxyubiquinol 3-hydroxylase: I596_2256.
9. 3-Demethylubiquinol => Ubiquinol. S-Adenosyl-L-methionine + 3-Demethylubiquinol <=> S-Adenosyl-L-homocysteine + Ubiquinol (R12657, EC 2.1.1.64). Catalysed by 2-polyprenyl-6-hydroxyphenyl methylase / 3-demethylubiquinone-9 3-methyltransferase: I596_2147.

Further reactions
1,4-Dihydroxy-2-naphthoyl-CoA => 1,4-Dihydroxy-2-naphthoate. 1,4-Dihydroxy-2-naphthoyl-CoA + H2O <=> 1,4-Dihydroxy-2-naphthoate + CoA (R07262, EC 3.1.2.28). Catalysed by 1,4-dihydroxy-2-naphthoyl-CoA hydrolase: I596_41.
Demethylmenaquinol => Menaquinol. Demethylmenaquinol + S-Adenosyl-L-methionine <=> Menaquinol + S-Adenosyl-L-homocysteine (R09736, EC 2.1.1.163). Catalysed by demethylmenaquinone methyltransferase / 2-methoxy-6-polyprenyl-1,4-benzoquinol methylase: I596_2411.
Phylloquinone => Phylloquinol. Phylloquinone + NADH + H+ <=> Phylloquinol + NAD+ (R03816, EC 1.6.5.2). Catalysed by NAD(P)H dehydrogenase (quinone): I596_2667, I596_678; NAD(P)H dehydrogenase (quinone): I596_93.
Links 2-Polyprenyl-3-methyl-6-methoxy-1,4-benzoquinone and 2-Polyprenyl-3-methyl-5-hydroxy-6-methoxy-1,4-benzoquinone. 2-Polyprenyl-3-methyl-6-methoxy-1,4-benzoquinone + Reduced acceptor + Oxygen <=> 2-Polyprenyl-3-methyl-5-hydroxy-6-methoxy-1,4-benzoquinone + Acceptor + H2O (R08775, EC 1.14.13.-). Catalysed by 3-demethoxyubiquinol 3-hydroxylase: I596_2256.
Menaquinone => Menaquinol. Menaquinone + H+ + NADH <=> Menaquinol + NAD+ (R02964, EC 1.6.5.2). Catalysed by NAD(P)H dehydrogenase (quinone): I596_2667, I596_678; NAD(P)H dehydrogenase (quinone): I596_93.
3-(4-Hydroxyphenyl)pyruvate => Homogentisate. 3-(4-Hydroxyphenyl)pyruvate + Oxygen <=> Homogentisate + CO2 (R02521, EC 1.13.11.27). Catalysed by 4-hydroxyphenylpyruvate dioxygenase: I596_872.
2-Polyprenyl-6-methoxyphenol + Oxygen <=> 2-Polyprenyl-6-methoxy-1,4-benzoquinone + H2O (R08773, EC 1.14.13.-). Catalysed by 2-octaprenyl-6-methoxyphenol hydroxylase: I596_2154.
2-Polyprenyl-6-methoxy-1,4-benzoquinone + S-Adenosyl-L-methionine <=> 2-Polyprenyl-3-methyl-6-methoxy-1,4-benzoquinone + S-Adenosyl-L-homocysteine (R08774). Catalysed by demethylmenaquinone methyltransferase / 2-methoxy-6-polyprenyl-1,4-benzoquinol methylase: I596_2411.

The pathway described above: Ubiquinone and other terpenoid-quinone biosynthesis - Dokdonella koreensis
KEGG pathway dko00130
Class: Metabolism > Metabolism of cofactors and vitamins
